L-methionine biosynthesis via de novo pathway in Sphingobacterium humi

Class: Amino-acid biosynthesis. Proteins placed by automatic annotation (unreviewed entries).

Sub-pathway: L-homocysteine from O-succinyl-L-homoserine
Step 1 of 1. Genes: metZ (GQF63_09955, A0A6N8KY19)
  O-succinyl-L-homoserine + hydrogen sulfide = L-homocysteine + succinate [RHEA:27826]

Sub-pathway: L-homoserine from L-aspartate
Step 1 of 3: aspartate kinase (EC 2.7.2.4). Genes: GQF63_09170 (A0A6N8KXJ7), GQF63_08210 (A0A6N8KZ45)
  L-aspartate + ATP = 4-phospho-L-aspartate + ADP [RHEA:23776]
Step 1 of 3: aspartate kinase (EC 2.7.2.4); homoserine dehydrogenase (EC 1.1.1.3). Genes: thrA (GQF63_04410, A0A6N8KVX2)
  L-aspartate + ATP = 4-phospho-L-aspartate + ADP [RHEA:23776]
  L-homoserine + NAD(+) = L-aspartate 4-semialdehyde + NADH + H(+) [RHEA:15757]
  L-homoserine + NADP(+) = L-aspartate 4-semialdehyde + NADPH + H(+) [RHEA:15761]
Step 2 of 3: aspartate-semialdehyde dehydrogenase (EC 1.2.1.11). Genes: asd (GQF63_07160, A0A6N8KZZ4)
  L-aspartate 4-semialdehyde + phosphate + NADP(+) = 4-phospho-L-aspartate + NADPH + H(+) [RHEA:24284]
Step 3 of 3: homoserine dehydrogenase (EC 1.1.1.3). Genes: GQF63_05970 (A0A6N8L1A5)
  L-homoserine + NADP(+) = L-aspartate 4-semialdehyde + NADPH + H(+) [RHEA:15761]

Sub-pathway: L-methionine from L-homocysteine (MetE route)
Step 1 of 1: 5-methyltetrahydropteroyltriglutamate--homocysteine S-methyltransferase (EC 2.1.1.14). Genes: metE (GQF63_10360, A0A6N8KZA6)
  5-methyltetrahydropteroyltri-L-glutamate + L-homocysteine = tetrahydropteroyltri-L-glutamate + L-methionine [RHEA:21196]

Sub-pathway: O-acetyl-L-homoserine from L-homoserine
Step 1 of 1: homoserine O-acetyltransferase (EC 2.3.1.31). Genes: metA (GQF63_12040, A0A6N8L0D0)
  L-homoserine + acetyl-CoA = O-acetyl-L-homoserine + CoA [RHEA:13701]
